Pathway: Integrated stress response (ISR) signaling pathway - Crystallibacter crystallopoietes
KEGG pathway acry04156
Organism: Crystallibacter crystallopoietes (Prokaryotes > Bacteria > Actinomycetota > Crystallibacter)
Derived from the reference map by orthology, which does not show that the pathway is active here.
Class: Cellular Processes > Cell growth and death

## Genes
  AC20117_00405: tRNA-Met [K14230]
  AC20117_01880: tRNA-Met [K14230]
  AC20117_05380: tRNA-Met [K14230]
  AC20117_16405: tRNA-Met [K14230]
  AC20117_02870: molecular chaperone DnaK [K04043]
  AC20117_00990: chaperonin GroL [K04077; EC 5.6.1.7]
  AC20117_10725: chaperonin GroL [K04077; EC 5.6.1.7]
